Organism: Lolium perenne
Source: MapMan bin assignment (PLAZA 5.0)

Scaffold nucleoporin (1):
V3.Lp_chr4_0G20464

Scaffold nucleoporin (1):
V3.Lp_chr2_0G20792

MapMan bin: Protein translocation > nucleus > nucleocytoplasmic transport > nuclear pore complex (NPC) > linker subcomplex
Identifier: 23.5.1.1.3
Parent bin: Protein translocation > nucleus > nucleocytoplasmic transport > nuclear pore complex (NPC)
Child terms with annotated genes: Protein translocation > nucleus > nucleocytoplasmic transport > nuclear pore complex (NPC) > linker subcomplex > scaffold nucleoporin (NUP93) (1); Protein translocation > nucleus > nucleocytoplasmic transport > nuclear pore complex (NPC) > linker subcomplex > scaffold nucleoporin (NUP88) (1)
